# Autophagy - animal - Sturnus vulgaris (common starling)
KEGG pathway svg04140
Organism: Sturnus vulgaris (common starling) (Eukaryotes > Animals > Birds > Passeriformes)
Derived from the reference map by orthology, which does not show that the pathway is active here.
Class: Cellular Processes > Transport and catabolism

Autophagy (or macroautophagy) is a cellular catabolic pathway involving in protein degradation, organelle turnover, and non-selective breakdown of cytoplasmic components, which is evolutionarily conserved among eukaryotes and exquisitely regulated. This progress initiates with production of the autophagosome, a double-membrane intracellular structure of reticular origin that engulfs cytoplasmic contents and ultimately fuses with lysosomes for cargo degradation. Autophagy is regulated in response to extra- or intracellular stress and signals such as starvation, growth factor deprivation and ER stress. Constitutive level of autophagy plays an important role in cellular homeostasis and maintains quality control of essential cellular components.

## Interactions and regulation (reference wiring, genes placed by orthology)
- Key: -> activation, -| inhibition, => induced expression, =| repressed expression, --- binding, -+- dissociation, ..> indirect effect, -/- lost interaction, ... state change.
- the complex of IGF1R + INS -> IRS1/IRS2/IRS4
- the complex of IGF1R + INS -> HRAS group (HRAS, KRAS, NRAS, MRAS, RRAS2) (indirect effect)
- IRS1/IRS2/IRS4 -> PIK3CB group (PIK3CB, PIK3CA, PIK3CD, PIK3R3, PIK3R1, PIK3R2)
- PIK3CB group -> Phosphatidylinositol-3,4,5-trisphosphate (phosphorylation)
- Phosphatidylinositol-3,4,5-trisphosphate -> PDPK1
- PDPK1 -> AKT1/AKT3 (phosphorylation)
- AKT1/AKT3 -| the complex of TSC2 + TSC1 (phosphorylation)
- the complex of TSC2 + TSC1 -| RHEB
- RHEB -> the complex of RPTOR + DEPTOR/106851727 [DEPTOR] + MTOR + MLST8
- the complex of RPTOR + DEPTOR/106851727 [DEPTOR] + MTOR + MLST8 -> IGBP1; RPS6KB1/RPS6KB2
- the complex of RPTOR + DEPTOR/106851727 [DEPTOR] + MTOR + MLST8 -| ULK1/ULK2; ATG13 (phosphorylation)
- RPS6KB1/RPS6KB2 -| IRS1/IRS2/IRS4 (indirect effect)
- IGBP1 -> PPP2CB/PPP2CA
- PPP2CB/PPP2CA -| ULK1/ULK2 (dephosphorylation)
- ULK1/ULK2 -> ATG2B; RB1CC1; ATG13; BECN1; AMBRA1; SMCR8 (phosphorylation)
- ULK1/ULK2 -> ATG14
- ULK1/ULK2 --- ATG101
- ATG13 -> ATG9A/ATG9B; ATG14; VMP1
- ATG13 --- RB1CC1; ATG101
- RB1CC1 -> ATG16L1
- VMP1 -> BECN1
- BECN1 -> NRBF2; PIK3C3
- NRBF2 -> PIK3C3
- PIK3C3 -> 1-Phosphatidyl-D-myo-inositol (phosphorylation)
- ATG14 -> NRBF2
- ATG14 --- BECN1
- ATG2B --- WIPI2/WIPI1/WDR45B
- WIPI2/WIPI1/WDR45B -> ATG16L1
- AMBRA1 -> BECN1 (phosphorylation)
- AMBRA1 -> TRAF6
- TRAF6 -> ULK1/ULK2 (ubiquitination)
- HRAS group -> PDPK1 (indirect effect)
- HRAS group -> RAF1
- RAF1 -> MAP2K1/MAP2K2 (phosphorylation)
- MAP2K1/MAP2K2 -> MAPK1 (phosphorylation)
- MAPK1 -> the complex of TSC2 + TSC1 (phosphorylation)
- PTEN -| Phosphatidylinositol-3,4,5-trisphosphate (dephosphorylation)
- DEPTOR/106851727 [DEPTOR] -| MTOR
- the complex of TBK1 + TANK -> SMCR8 (phosphorylation)
- the complex of C9orf72 + WDR41 + SMCR8 -> RAB8A/RAB39B/106864021 [RAB39B]
- RAB8A/RAB39B/106864021 [RAB39B] --- GDP
- RAB8A/RAB39B/106864021 [RAB39B] --- GTP
- RAB8A/RAB39B/106864021 [RAB39B] -> SQSTM1
- RAB1A -> C9orf72
- C9orf72 --- ULK1/ULK2; ATG13; RB1CC1
- HIF1A -> DDIT4; BNIP3 (indirect effect)
- BNIP3 -| RHEB; the complex of BCL2 + BCL2L1
- the complex of BCL2 + BCL2L1 -| BECN1
- DDIT4 -> the complex of TSC2 + TSC1
- PRKCD -> MAPK8/MAPK10/MAPK9
- MAPK8/MAPK10/MAPK9 -| the complex of BCL2 + BCL2L1 (phosphorylation)
- the complex of 106853745 [RRAGA_B] + RRAGD/RRAGC -> the complex of RPTOR + DEPTOR/106851727 [DEPTOR] + MTOR + MLST8
- MLST8 --- MTOR
- STK11 -> PRKAA2/PRKAA1 (phosphorylation)
- PRKAA2/PRKAA1 -> the complex of TSC2 + TSC1 (phosphorylation)
- PRKAA2/PRKAA1 -| RPTOR (phosphorylation)
- RPTOR --- MTOR
- CAMKK2 -> PRKAA2/PRKAA1 (phosphorylation)
- MAP3K7 -> PRKAA2/PRKAA1 (phosphorylation)
- PRKACB -| PRKAA2/PRKAA1; ULK1/ULK2; ATG13; GABARAPL1 group (GABARAPL1, GABARAPL2, GABARAP, MAP1LC3B, MAP1LC3C, MAP1LC3A) (phosphorylation)
- ITPR1 -| BECN1
- STX17 -> ATG14
- SUPT20H -> ATG9A/ATG9B
- SH3GLB1 -> UVRAG; ATG9A/ATG9B
- UVRAG -| ATG14 (indirect effect)
- UVRAG -> RUBCN; BECN1
- RUBCN -| PIK3C3 (indirect effect)
- ERN1/ERN2 -> MAPK8/MAPK10/MAPK9 (indirect effect)
- EIF2AK3 phosphorylates EIF2S1
- EIF2AK4 phosphorylates EIF2S1
- DAPK1 group (DAPK1, DAPK2, DAPK3, 106861110 [DAPK]) -> BECN1 (phosphorylation)
- HMGB1 -> BECN1
- PIK3R4 -> PIK3C3
- MTMR4/MTMR3 -| 1-Phosphatidyl-1D-myo-inositol 3-phosphate (dephosphorylation)
- 1-Phosphatidyl-1D-myo-inositol 3-phosphate -> WIPI2/WIPI1/WDR45B; ZFYVE1
- MTMR14 -| 1-Phosphatidyl-1D-myo-inositol 3-phosphate (dephosphorylation)
- ATG7 -> ATG12; GABARAPL1 group
- ATG12 --- ATG5
- ATG10 -> ATG12
- ATG16L1 --- the complex of ATG5 + ATG12
- RAB33B -> ATG16L1
- the complex of ATG12 + ATG5 + ATG16L1 -> ATG3
- the complex of ATG12 + ATG5 + ATG16L1 -> GABARAPL1 group (indirect effect)
- ATG3 -> GABARAPL1 group
- PRKCQ -> GABARAPL1 group (indirect effect)
- ATG4B/ATG4C/ATG4A -> GABARAPL1 group
- CFLAR -| ATG3
- Phosphatidylethanolamine --- GABARAPL1 group
- GABARAPL1 group --- SQSTM1 group (SQSTM1, NBR1, OPTN, TAX1BP1, WDFY3)
- SQSTM1 group --- UBA52 group (UBA52, RPS27A, UBC, UBB)
- STX17 --- SNAP29
- SNAP29 --- VAMP8
- YKT6 --- SNAP29
- SNAP29 --- STX7
- GABARAPL1 group --- EPG5; PLEKHM1; VPS11 group (VPS11, VPS16, VPS18, VPS33A, VPS39, VPS41); BIRC6; GORASP1/GORASP2
- EPG5 --- RAB7A/RAB7B
- GORASP1/GORASP2 --- LAMP1/LAMP2
- VPS11 group --- RAB7A/RAB7B
- PLEKHM1 --- RAB7A/RAB7B

## Genes
- PIK3C3 (106865028): phosphatidylinositol 3-kinase catalytic subunit type 3 [K00914; EC 2.7.1.137]
- PIK3CB (106849578): phosphatidylinositol 4,5-bisphosphate 3-kinase catalytic subunit beta isoform [K00922; EC 2.7.1.153]
- PIK3CA (106850308): phosphatidylinositol 4,5-bisphosphate 3-kinase catalytic subunit alpha isoform [K00922; EC 2.7.1.153]
- PIK3CD (106858869): phosphatidylinositol 4,5-bisphosphate 3-kinase catalytic subunit delta isoform isoform X1 [K00922; EC 2.7.1.153]
- PTEN (106856712): phosphatidylinositol 3,4,5-trisphosphate 3-phosphatase and dual-specificity protein phosphatase PTEN [K01110; EC 3.1.3.16, 3.1.3.48, 3.1.3.67]
- CTSB (106863201): cathepsin B [K01363; EC 3.4.22.1]
- CTSL (106848905): cathepsin L1 [K01365; EC 3.4.22.15]
- CTSD (106863276): cathepsin D [K01379; EC 3.4.23.5]
- BCL2 (106850823): apoptosis regulator Bcl-2 [K02161]
- PIK3R3 (106850601): phosphatidylinositol 3-kinase regulatory subunit gamma isoform X1 [K02649]
- PIK3R1 (106856206): phosphatidylinositol 3-kinase regulatory subunit alpha isoform X1 [K02649]
- PIK3R2 (106857134): phosphatidylinositol 3-kinase regulatory subunit beta [K02649]
- HRAS (106851547): GTPase HRas [K02833]
- UBA52 (106859759): ubiquitin-60S ribosomal protein L40 [K02927]
- RPS27A (106865208): ubiquitin-40S ribosomal protein S27a [K02977]
- TRAF6 (106851517): TNF receptor-associated factor 6 [K03175; EC 2.3.2.27]
- EIF2S1 (106849054): eukaryotic translation initiation factor 2 subunit 1 [K03237]
- PRKACB (106857393): cAMP-dependent protein kinase catalytic subunit beta isoform X1 [K04345; EC 2.7.11.11]
- RAF1 (106849281): RAF proto-oncogene serine/threonine-protein kinase [K04366; EC 2.7.11.1]
- MAP2K1 (106852168): dual specificity mitogen-activated protein kinase kinase 1 [K04368; EC 2.7.12.2]
- MAP2K2 (106859747): dual specificity mitogen-activated protein kinase kinase 2 [K04369; EC 2.7.12.2]
- MAPK1 (106864856): mitogen-activated protein kinase 1 [K04371; EC 2.7.11.24]
- PPP2CB (106858340): serine\/threonine-protein phosphatase 2A catalytic subunit beta isoform [K04382; EC 3.1.3.16]
- PPP2CA (106862627): serine\/threonine-protein phosphatase 2A catalytic subunit alpha isoform [K04382; EC 3.1.3.16]
- MAP3K7 (106856231): mitogen-activated protein kinase kinase kinase 7 isoform X1 [K04427; EC 2.7.11.25]
- MAPK8 (106852620): mitogen-activated protein kinase 8 isoform X1 [K04440; EC 2.7.11.24]
- MAPK10 (106855713): mitogen-activated protein kinase 10 isoform X1 [K04440; EC 2.7.11.24]
- MAPK9 (106859575): mitogen-activated protein kinase 9 isoform X1 [K04440; EC 2.7.11.24]
- AKT1 (106850505): RAC-alpha serine/threonine-protein kinase [K04456; EC 2.7.11.1]
- AKT3 (106854253): RAC-gamma serine/threonine-protein kinase isoform X1 [K04456; EC 2.7.11.1]
- INS (106859791): insulin [K04526]
- BCL2L1 (106861623): bcl-2-like protein 1 isoform X1 [K04570]
- RPS6KB1 (106853412): ribosomal protein S6 kinase beta-1 isoform X1 [K04688; EC 2.7.11.1]
- RPS6KB2 (106854646): ribosomal protein S6 kinase beta-2 [K04688; EC 2.7.11.1]
- RPS6KB1 (106856075): ribosomal protein S6 kinase beta-1 [K04688; EC 2.7.11.1]
- CFLAR (106855084): CASP8 and FADD-like apoptosis regulator [K04724]
- ITPR1 (106851697): inositol 1,4,5-trisphosphate receptor type 1 isoform X1 [K04958]
- IGF1R (106852146): insulin-like growth factor 1 receptor isoform X1 [K05087; EC 2.7.10.1]
- TBK1 (106860662): serine/threonine-protein kinase TBK1 [K05410; EC 2.7.11.10]
- PRKCD (106849217): protein kinase C delta type isoform X1 [K06068; EC 2.7.11.13]
- PDPK1 (106859269): 3-phosphoinositide-dependent protein kinase 1 isoform X1 [K06276; EC 2.7.11.1]
- LAMP1 (106858450): lysosomal-associated membrane protein 1/2 [K06528]
- LAMP2 (106859359): lysosomal-associated membrane protein 1/2 [K06528]
- IRS2 (106857269): insulin receptor substrate 2 isoform X1 [K07187]
- IRS4 (106859351): insulin receptor substrate 4 [K07187]
- PRKAA2 (106849750): 5'-AMP-activated protein kinase catalytic subunit alpha-2 [K07198; EC 2.7.11.31]
- PRKAA1 (106852738): 5'-AMP-activated protein kinase catalytic subunit alpha-1 [K07198; EC 2.7.11.31]
- MTOR (106856407): serine/threonine-protein kinase mTOR isoform X1 [K07203; EC 2.7.11.1]
- RPTOR (106859879): regulatory associated protein of mTOR [K07204]
- TSC1 (106851361): tuberous sclerosis 1 [K07206]
- TSC2 (106859288): tuberous sclerosis 2 [K07207]
- RHEB (106851600): Ras homolog enriched in brain [K07208]
- STK11 (106857085): serine/threonine-protein kinase STK11 [K07298; EC 2.7.11.1]
- CAMKK2 (106852398): calcium/calmodulin-dependent protein kinase kinase 2 isoform X1 [K07359; EC 2.7.11.17]
- KRAS (106860955): GTPase KRas isoform X1 [K07827]
- NRAS (106851063): GTPase NRas [K07828]
- RRAS2 (106853206): ras-related protein R-Ras2 [K07830]
- MRAS (106850425): ras-related protein M-Ras [K07831]
- RAB1A (106863642): Ras-related protein Rab-1A [K07874]
- RAB7A (106861835): ras-related protein Rab-7a [K07897; EC 3.6.5.2]
- RAB7B (106850997): ras-related protein Rab-7b [K07898]
- RAB8A (106857122): ras-related protein Rab-8A [K07901]
- RAB33B (106854861): Ras-related protein Rab-33B [K07920]
- RAB39B (106859356): Ras-related protein Rab-39B [K07925]
- 106864021: Ras-related protein Rab-39B [K07925]
- MLST8 (106859314): target of rapamycin complex subunit LST8 [K08266]
- HIF1A (106850215): hypoxia-inducible factor 1-alpha [K08268]
- ULK2 (106853351): serine/threonine-protein kinase ULK2 [K08269; EC 2.7.11.1]
- DDIT4 (106856720): DNA-damage-inducible transcript 4 [K08270]
- ATG13 (106856491): autophagy-related protein 13 [K08331]
- PIK3R4 (106854483): phosphoinositide 3-kinase regulatory subunit 4 [K08333; EC 2.7.11.1]
- BECN1 (106858650): beclin-1 [K08334]
- ATG12 (106863482): ubiquitin-like protein ATG12 [K08336]
- ATG7 (106849271): ubiquitin-like modifier-activating enzyme ATG7 [K08337]
- ATG5 (106860171): autophagy-related protein 5 [K08339]
- GABARAPL1 (106856284): gamma-aminobutyric acid receptor-associated protein-like 1 [K08341]
- GABARAPL2 (106861274): gamma-aminobutyric acid receptor-associated protein-like 2 [K08341]
- GABARAP (106864281): gamma-aminobutyric acid receptor-associated protein [K08341]
- ATG4B (106849653): cysteine protease ATG4 [K08342; EC 3.4.22.-]
- ATG4C (106849728): cysteine protease ATG4 [K08342; EC 3.4.22.-]
- ATG4A (106859361): cysteine protease ATG4 [K08342; EC 3.4.22.-]
- ATG3 (106854592): ubiquitin-like-conjugating enzyme ATG3 [K08343]
- STX7 (106851909): syntaxin-7 [K08488]
- STX17 (106852517): syntaxin-17 isoform X1 [K08491]
- SNAP29 (106864867): synaptosomal-associated protein 29 [K08509]
- VAMP8 (106862389): vesicle-associated membrane protein 8 [K08512]
- YKT6 (106862424): synaptobrevin homolog YKT6 isoform X1 [K08516]
- UBC (106853309): polyubiquitin-B [K08770]
- UBB (106859974): ubiquitin B/C [K08770]
- DAPK1 (106848904): death-associated protein kinase 1 [K08803; EC 2.7.11.1]
- DAPK2 (106854946): death-associated protein kinase 2 isoform X1 [K08803; EC 2.7.11.1]
- DAPK3 (106859726): death-associated protein kinase 3 [K08803; EC 2.7.11.1]
- 106861110: death-associated protein kinase 2-like [K08803; EC 2.7.11.1]
- ERN1 (106854307): serine/threonine-protein kinase/endoribonuclease IRE1 isoform X1 [K08852; EC 2.7.11.1, 3.1.26.-]
- ERN2 (106859281): serine/threonine-protein kinase/endoribonuclease IRE2 [K08852; EC 2.7.11.1, 3.1.26.-]
- EIF2AK3 (106853142): eukaryotic translation initiation factor 2-alpha kinase 3 [K08860; EC 2.7.11.1]
- MAP1LC3B (106852060): microtubule-associated proteins 1A/1B light chain 3B [K10435]
- MAP1LC3C (106858494): microtubule-associated proteins 1A/1B light chain 3C [K10435]
- MAP1LC3A (106859198): microtubule-associated proteins 1A/1B light chain 3A isoform X1 [K10435]
- BIRC6 (106853288): baculoviral IAP repeat-containing protein 6 isoform X1 [K10586; EC 2.3.2.23]
- HMGB1 (106863023): high mobility group protein B1 [K10802]
- SH3GLB1 (106857635): endophilin-B1 isoform X1 [K11248]
- TANK (106855902): TRAF family member-associated NF-kappa-B activator [K12650]
- SQSTM1 (106859588): sequestosome-1 isoform X1 [K14381]
- BNIP3 (106861942): BCL2/adenovirus E1B 19 kDa protein-interacting protein 3 [K15464]
- IRS1 (106854141): insulin receptor substrate 1 [K16172]
- 106853745: Ras-related GTP-binding protein A/B [K16185]
- RRAGD (106854109): Ras-related GTP-binding protein C/D [K16186]
- RRAGC (106856154): Ras-related GTP-binding protein C/D [K16186]
- EIF2AK4 (106849061): eukaryotic translation initiation factor 2-alpha kinase 4 isoform X1 [K16196; EC 2.7.11.1]
- RB1CC1 (106856348): RB1-inducible coiled-coil protein 1 [K17589]
- ZFYVE1 (106849016): zinc finger FYVE domain-containing protein 1 [K17603]
- IGBP1 (106860206): immunoglobulin-binding protein 1 [K17606]
- ATG10 (106859346): ubiquitin-like-conjugating enzyme ATG10 isoform X1 [K17888]
- ATG14 (106850246): beclin 1-associated autophagy-related key regulator [K17889]
- ATG16L1 (106855137): autophagy-related protein 16-1 [K17890]
- ATG2B (106858050): autophagy-related protein 2 [K17906]
- ATG9A (106860299): autophagy-related protein 9A [K17907]
- ATG9B (106861780): autophagy-related protein 9B [K17907]
- WIPI2 (106849744): autophagy-related protein 18 [K17908]
- WIPI1 (106856968): autophagy-related protein 18 [K17908]
- AMBRA1 (106856490): activating molecule in BECN1-regulated autophagy protein 1 isoform X1 [K17985]
- NBR1 (106858681): next to BRCA1 gene 1 protein isoform X1 [K17987]
- PRKCQ (106858221): protein kinase C theta type [K18052; EC 2.7.11.13]
- MTMR4 (106856270): myotubularin-related protein 4 isoform X1 [K18082; EC 3.1.3.48, 3.1.3.64, 3.1.3.95]
- MTMR3 (106864973): myotubularin-related protein 3 isoform X1 [K18082; EC 3.1.3.48, 3.1.3.64, 3.1.3.95]
- MTMR14 (106850842): myotubularin-related protein 14 [K18086; EC 3.1.3.64, 3.1.3.95]
- RUBCN (106850381): run domain Beclin-1 interacting and cysteine-rich containing protein [K19330]
- ATG101 (106862692): autophagy-related protein 101 [K19730]
- OPTN (106857190): optineurin isoform X1 [K19946]
- VPS11 (106863948): vacuolar protein sorting-associated protein 11 homolog isoform X1 [K20179]
- VPS16 (106853157): vacuolar protein sorting-associated protein 16 homolog [K20180]
- VPS18 (106848969): vacuolar protein sorting-associated protein 18 homolog [K20181]
- VPS33A (106852386): vacuolar protein sorting-associated protein 33A [K20182]
- VPS39 (106848993): vam6/Vps39-like protein isoform X1 [K20183]
- VPS41 (106863224): vacuolar protein sorting-associated protein 41 homolog isoform X1 [K20184]
- DEPTOR (106849489): DEP domain-containing mTOR-interacting protein [K20402]
- 106851727: DEP domain-containing mTOR-interacting protein [K20402]
- SUPT20H (106848769): transcription factor SPT20 homolog [K21245]
- NRBF2 (106856768): nuclear receptor-binding factor 2 [K21246]
- VMP1 (106853314): vacuole membrane protein 1 [K21248]
- UVRAG (106856593): UV radiation resistance-associated gene protein [K21249]
- TAX1BP1 (106864421): tax1-binding protein 1 isoform X1 [K21347]
- ULK1 (106852388): serine/threonine-protein kinase ULK1 isoform X1 [K21357; EC 2.7.11.1]
- WDFY3 (106854833): WD repeat and FYVE domain-containing protein 3 [K22262]
- WDR45B (106858409): WD repeat-containing protein 45 [K22991]
- PLEKHM1 (106858276): pleckstrin homology domain-containing family M member 1 isoform X1 [K23282]
- C9orf72 (106863405): guanine nucleotide exchange protein C9orf72 [K23609]
- WDR41 (106861043): WD repeat-containing protein 41 [K23610]
- SMCR8 (106850135): guanine nucleotide exchange protein SMCR8 [K23611]
- EPG5 (106865008): ectopic P granules protein 5 [K23883]
- GORASP1 (106851608): Golgi reassembly-stacking protein [K26797]
- GORASP2 (106855466): Golgi reassembly-stacking protein [K26797]
